Other Amino Acid Metabolism in Mycobacterium shimoidei DSM 44152
Subsystem of EMBL GEMs Mycobacterium shimoidei DSM 44152, a genome-scale metabolic model of Mycobacterium shimoidei DSM 44152. It holds 4 reactions and 2 genes.
The model file names no subsystems; reactions are grouped by the subsystem or pathway that their identifiers have in BiGG, VMH, KEGG or MetaCyc, so a group may be only a fragment of its pathway.

1. Amidase (AMID4), EC 3.5.1.4
   H2O + Acetamide → Acetate + Ammonium  (cytosol)
   Genes: WP_084226533.1

2. Choline dehydrogenase (CHOLD), EC 1.1.1.1
   Choline + NAD+ → Betaine aldehyde + H+ + NADH  (cytosol)
   Genes: WP_069395450.1

3. G glutamyltransferase (GTMLT), EC 2.3.2.2
   L-Alanine + Reduced glutathione → Cys-Gly + 5 L Glutamyl L alanine  (cytosol)

4. NH4OH dissociation (NH4OHDs)
   H+ + Ammonium hydroxide ⇌ H2O + Ammonium  (cytosol)